Protein sumoylation in Odocoileus virginianus

Class: Protein modification. Proteins placed by automatic annotation (unreviewed entries).

Other members. Genes: PIAS2 (A0A6J0VMM1), PIAS4 (A0A6J0XM88), UBA2 (A0A6J0XVV3), PIAS3 (A0A6J0YDV5), PIAS1 (A0A6J0YV58)
